EMBL GEMs Kroppenstedtia eburnea DSM 45196: Alternate Carbon Metabolism
Organism: Kroppenstedtia eburnea DSM 45196
91 reactions and 76 genes.
The model file names no subsystems; reactions are grouped by the subsystem or pathway that their identifiers have in BiGG, VMH, KEGG or MetaCyc, so a group may be only a fragment of its pathway.

reaction | equation | compartment | EC | gene rule | PMID
12PPDt: S-Propane-1,2-diol facilitated transport | (S)-Propane-1,2-diol [extracellular space] <=> (S)-Propane-1,2-diol [cytosol] | several | - | WP_076523291.1 | -
LCARS: Lacaldehyde reductase (S-propane-1,2-diol forming) | H+ + L-Lactaldehyde + NADH <=> (S)-Propane-1,2-diol + NAD+ | cytosol | 1.1.1.77 | WP_076524362.1 | -
AB6PGH: Arbutin 6-phosphate glucohydrolase | Arbutin 6-phosphate + H2O => D-Glucose 6-phosphate + Hydroquinone | cytosol | 3.2.1.86 | WP_076526317.1 | -
PGMT: Phosphoglucomutase | D-Glucose 1-phosphate <=> D-Glucose 6-phosphate | cytosol | 5.4.2.5 | WP_076526018.1 | -
ACM6PH: N-acetylmuramate 6-phosphate hydrolase | N-acetylmuramate 6-phosphate + H2O => N-Acetyl-D-glucosamine 6-phosphate + D-Lactate | cytosol | 4.2.1.126 | WP_076523087.1 | -
AGDC: N-acetylglucosamine-6-phosphate deacetylase | N-Acetyl-D-glucosamine 6-phosphate + H2O => Acetate + D-Glucosamine 6-phosphate | cytosol | 3.5.1.25 | WP_076525514.1 | -
G6PDA: Glucosamine-6-phosphate deaminase | D-Glucosamine 6-phosphate + H2O => D-Fructose 6-phosphate + Ammonium | cytosol | 3.5.99.6 | WP_076526099.1 | -
M1PD: Mannitol-1-phosphate 5-dehydrogenase | D-Mannitol 1-phosphate + NAD+ <=> D-Fructose 6-phosphate + H+ + NADH | cytosol | 1.1.1.17 | WP_076525768.1 | -
MAN6PI: Mannose-6-phosphate isomerase | D-Mannose 6-phosphate <=> D-Fructose 6-phosphate | cytosol | 5.3.1.8 | WP_076526065.1 | -
AMANAPEr: N-acetylmannosamine 6-phosphate epimerase | N-Acetyl-D-mannosamine 6-phosphate <=> N-Acetyl-D-glucosamine 6-phosphate | cytosol | 5.1.3.9 | WP_076525039.1 | -
ACNML: N-Acetylneuraminate lyase | N-Acetylneuraminate => N-Acetyl-D-mannosamine + Pyruvate | cytosol | 4.1.3.3 | - | -
AMANK: N-acetyl-D-mannosamine kinase | N-Acetyl-D-mannosamine + ATP => N-Acetyl-D-mannosamine 6-phosphate + ADP + H+ | cytosol | 2.7.1.60 | WP_009710340.1 | -
MCITL2: Methylisocitrate lyase | Methylisocitrate <=> Pyruvate + Succinate | cytosol | 4.1.3.30 | WP_009709648.1 or WP_076524352.1 | -
OCOAT2r: 3-oxoacid CoA-transferase (Succinyl-CoA: 3-methylbutanoate) | Succinyl-CoA + 3-Methylbutanoic acid <=> Succinate + Isovaleryl-CoA | cytosol | - | - | -
VOR1b: 4-methyl-2-oxopentaoate dehydrogenase (ferredoxin) | 4-Methyl-2-oxopentanoate + CoA + Ferredoxin (oxidized form 4:2) <=> CO2 + H+ + Isovaleryl-CoA + Ferredoxin (reduced form 4:2) | cytosol | - | - | -
ALCD19: Alcohol dehydrogenase (glycerol) | D-Glyceraldehyde + H+ + NADH <=> Glycerol + NAD+ | cytosol | 1.1.1.72 | WP_084190065.1 | -
GLYK: Glycerol kinase | ATP + Glycerol => ADP + Glycerol 3-phosphate + H+ | cytosol | 2.7.1.30 | WP_076523491.1 | -
ALDD3y: Aldehyde dehydrogenase (propanal, NADP) | H2O + NADP+ + Propanal => 2 H+ + NADPH + Propionate (n-C3:0) | cytosol | - | WP_009708312.1 | -
ACCOAL: Acetate-CoA ligase (ADP-forming) | ATP + CoA + Propionate (n-C3:0) => ADP + Phosphate + Propanoyl-CoA | cytosol | 6.2.1.13 | WP_076526525.1 | -
MCITS: 2-methylcitrate synthase | H2O + Oxaloacetate + Propanoyl-CoA => 2-Methylcitrate + CoA + H+ | cytosol | 2.3.3.5 | - | -
MCITD: 2-methylcitrate dehydratase | 2-Methylcitrate => Cis-2-Methylaconitate + H2O | cytosol | 4.2.1.79 | - | -
MICITDr: 2-methylisocitrate dehydratase | Cis-2-Methylaconitate + H2O <=> Methylisocitrate | cytosol | 4.2.1.99 | WP_076524952.1 or WP_076526362.1 | -
ALDD4: Aldehyde dehydrogenase (butanal, NAD) | Butanal + H2O + NAD+ => Butyrate (n-C4:0) + 2 H+ + NADH | cytosol | - | WP_076524974.1 or WP_084190242.1 | -
ALLTAMH: Allantoate amidohydrolase | Allantoate + 2 H+ + 2 H2O => CO2 + 2 Ammonium + (-)-Ureidoglycolate | cytosol | 3.5.3.9 | WP_076523464.1 | -
ALTRH: Altronate hydrolase | D-Altronate => 2-Dehydro-3-deoxy-D-gluconate + H2O | cytosol | 4.2.1.7 | WP_009708892.1 | -
DDGLK: 2-dehydro-3-deoxygluconokinase | 2-Dehydro-3-deoxy-D-gluconate + ATP => 2-Dehydro-3-deoxy-D-gluconate 6-phosphate + ADP + H+ | cytosol | 2.7.1.45 | WP_076523158.1 | -
ARABDI: L-fucose isomerase | D Arabinose <=> D-Ribulose | cytosol | 5.3.1.3 | WP_076522799.1 or WP_076523446.1 | -
ARAI: L-arabinose isomerase | L-Arabinose <=> L-Ribulose | cytosol | 5.3.1.4 | WP_009711780.1 | -
RBK_L1: L-ribulokinase (L-ribulose) | ATP + L-Ribulose => ADP + H+ + L-Ribulose 5-phosphate | cytosol | 2.7.1.16 | WP_009711779.1 or WP_076525025.1 | -
RBP4E: L-ribulose-phosphate 4-epimerase | L-Ribulose 5-phosphate <=> D-Xylulose 5-phosphate | cytosol | 5.1.3.4 | WP_076524348.1 | -
ARGDr: Arginine deiminase | L-Arginine + H2O => L-Citrulline + Ammonium | cytosol | 3.5.3.6 | WP_009709943.1 | -
BGLA1: 6-phospho-beta-glucosidase | H2O + 6pgg c => D-Glucose 6-phosphate + D-Glucose | cytosol | - | WP_076526317.1 | -
XYLI2: Xylose isomerase | D-Glucose <=> D-Fructose | cytosol | 5.3.1.5 | WP_076526056.1 | -
HEX7: Hexokinase (D-fructose:ATP) | ATP + D-Fructose => ADP + D-Fructose 6-phosphate + H+ | cytosol | 2.7.1.4 | WP_009708801.1 | -
DRBK: Deoxyribokinase | ATP + Deoxyribose => 2-Deoxy-D-ribose 5-phosphate + ADP + H+ | cytosol | 2.7.1.15 | WP_076524360.1 | -
DRPA: Deoxyribose-phosphate aldolase | 2-Deoxy-D-ribose 5-phosphate => Acetaldehyde + Glyceraldehyde 3-phosphate | cytosol | 4.1.2.4 | WP_009709428.1 | -
ALDD2x: Aldehyde dehydrogenase (acetaldehyde, NAD) | Acetaldehyde + H2O + NAD+ => Acetate + 2 H+ + NADH | cytosol | 1.2.1.5 | WP_009708312.1 or WP_076524362.1 or WP_076524974.1 or WP_084190242.1 | -
ALDD2y: Aldehyde dehydrogenase (acetaldehyde, NADP) | Acetaldehyde + H2O + NADP+ => Acetate + 2 H+ + NADPH | cytosol | 1.2.1.5 | WP_009708312.1 | -
TGBPA: Tagatose-bisphosphate aldolase | D-Tagatose 1,6-biphosphate <=> Dihydroxyacetone phosphate + Glyceraldehyde 3-phosphate | cytosol | 4.1.2.40 | - | -
ALKP: Alkaline phosphatase | Dihydroxyacetone phosphate + H2O => Dihydroxyacetone + Phosphate | cytosol | 3.1.3.2 | WP_009710208.1 or WP_076523394.1 | -
DHAPT: Dihydroxyacetone phosphotransferase | Dihydroxyacetone + Phosphoenolpyruvate => Dihydroxyacetone phosphate + Pyruvate | cytosol | 2.7.1.121 | - | -
FCLPA: L-fuculose 1-phosphate aldolase | L-Fuculose 1-phosphate <=> Dihydroxyacetone phosphate + L-Lactaldehyde | cytosol | 4.1.2.17 | - | -
LCADi: Lactaldehyde dehydrogenase | H2O + L-Lactaldehyde + NAD+ => 2 H+ + L-Lactate + NADH | cytosol | 1.2.1.22 | WP_009708312.1 or WP_076524974.1 or WP_084190065.1 or WP_084190242.1 | -
PPM2: Phosphopentomutase 2 (deoxyribose) | 2-Deoxy-D-ribose 1-phosphate <=> 2-Deoxy-D-ribose 5-phosphate | cytosol | 5.4.2.7 | WP_009708429.1 | -
FCI: L-fucose isomerase | L-Fucose <=> L-fuculose | cytosol | 5.3.1.3 | WP_076522799.1 | -
FCLK: L-fuculokinase | ATP + L-fuculose => ADP + L-Fuculose 1-phosphate + H+ | cytosol | 2.7.1.51 | - | -
FFSD: Beta-fructofuranosidase | H2O + Sucrose 6-phosphate => D-Fructose + D-Glucose 6-phosphate | cytosol | 3.2.1.26 | WP_076523071.1 | -
FRUK: Fructose-1-phosphate kinase | ATP + D-Fructose 1-phosphate => ADP + D-Fructose 1,6-bisphosphate + H+ | cytosol | 2.7.1.56 | WP_009711891.1 or WP_076524950.1 | -
GALS3: A-galactosidase (melibiose) | H2O + Melibiose => D-Galactose + D-Glucose | cytosol | 3.2.1.22 | WP_076526444.1 | -
GALKr: Galactokinase | ATP + D-Galactose <=> ADP + Alpha-D-Galactose 1-phosphate + H+ | cytosol | 2.7.1.6 | WP_009709026.1 | -
GLTPD: Galactitol-1-phosphate dehydrogenase | Galactitol 1-phosphate + NAD+ <=> H+ + NADH + D-Tagatose 6-phosphate | cytosol | 1.1.1.251, 1.1.1. | WP_009711890.1 or WP_040388477.1 | -
PFK_2: Phosphofructokinase | ATP + D-Tagatose 6-phosphate => ADP + H+ + D-Tagatose 1,6-biphosphate | cytosol | 2.7.1.56 | WP_009711891.1 or WP_009711997.1 | -
GNK: Gluconokinase | ATP + D-Gluconate => 6-Phospho-D-gluconate + ADP + H+ | cytosol | 2.7.1.12 | WP_076522948.1 | -
GUI1: Glucuronate isomerase (D-glucuronate) | D-Glucuronate <=> D-Fructuronate | cytosol | 5.3.1.12 | WP_076523163.1 | -
GUI2: Glucuronate isomerase (D-galacturonate) | D-Galacturonate <=> D-Tagaturonate | cytosol | 5.3.1.12 | WP_076523163.1 | -
TAGURr: Tagaturonate reductase | D-Altronate + NAD+ <=> H+ + NADH + D-Tagaturonate | cytosol | 1.1.1.58 | WP_076523166.1 | -
HPYRRx: Hydroxypyruvate reductase (NADH) | H+ + Hydroxypyruvate + NADH => (R)-Glycerate + NAD+ | cytosol | 1.1.1.81 | WP_084189891.1 | -
TRSARr: Tartronate semialdehyde reductase | 2-Hydroxy-3-oxopropanoate + H+ + NADH <=> (R)-Glycerate + NAD+ | cytosol | 1.1.1.60 | WP_076523177.1 or WP_076525957.1 | -
INOSR: Ketoinositol reductase | Myo-Inositol + NADP+ <=> H+ + NADPH + 2-Inosose | cytosol | - | - | -
MALDDH: Malate decarboxylating oxidoreductase (decarboxylating) | D-Malate + NAD+ => CO2 + NADH + Pyruvate | cytosol | 1.1.1.83 | WP_076524535.1 | -
MLTG5: Maltodextrin glucosidase (maltoheptaose) | H2O + Maltoheptaose => D-Glucose + Maltohexaose | cytosol | 3.2.1.20 | WP_076526444.1 | -
MLTG4: Maltodextrin glucosidase (maltohexaose) | H2O + Maltohexaose => D-Glucose + Maltopentaose | cytosol | 3.2.1.20 | WP_076526444.1 | -
MLTG3: Maltodextrin glucosidase (maltopentaose) | H2O + Maltopentaose => D-Glucose + Maltotetraose | cytosol | 3.2.1.74 | WP_076526444.1 | -
MLTG2: Maltodextrin glucosidase (maltotetraose) | H2O + Maltotetraose => D-Glucose + Maltotriose | cytosol | - | WP_076526444.1 | -
AMALT1: Amylomaltase (maltotriose) | Maltose + Maltotriose => D-Glucose + Maltotetraose | cytosol | 2.4.1.25 | - | -
MLTG1: Maltodextrin glucosidase (maltotriose) | H2O + Maltotriose => D-Glucose + Maltose | cytosol | 3.2.1.20 | WP_076526444.1 | -
MTI: Maltose trehalose isomerase | Trehalose <=> Maltose | cytosol | 5.4.99.16 | - | -
MMM2: Methylmalonyl-CoA mutase | Succinyl-CoA => (R)-Methylmalonyl-CoA | cytosol | 5.4.99.2 | WP_009708411.1 and WP_076522807.1 | -
MME: Methylmalonyl-CoA epimerase | (R)-Methylmalonyl-CoA <=> (S)-Methylmalonyl-CoA | cytosol | 5.1.99.1 | WP_076522809.1 | -
MMCD: Methylmalonyl-CoA decarboxylase | H+ + (S)-Methylmalonyl-CoA => CO2 + Propanoyl-CoA | cytosol | 4.1.1.9 | - | -
PACCOAL: Phenylacetate-CoA ligase | ATP + CoA + Phenylacetic acid => AMP + Phenylacetyl-CoA + Diphosphate | cytosol | 6.2.1.30 | WP_076525164.1 | -
PACCOAE: Ring 1,2-phenylacetyl-CoA epoxidase (NADPH) | H+ + NADPH + O2 + Phenylacetyl-CoA => H2O + NADP+ + Ring 1,2-epoxyphenylacetyl-CoA | cytosol | - | - | -
REPHACCOAI: Ring 1,2-epoxyphenylacetyl-CoA isomerase (oxepin-CoA forming) | Ring 1,2-epoxyphenylacetyl-CoA <=> 2-oxepin-2(3H)-ylideneacetyl-CoA | cytosol | - | WP_009711357.1 | -
OXCOAHDH: Oxepin-CoA hydrolase/ 3-oxo-5,6-dehydrosuberyl-CoA semialdehyde dehydrogenase (NADP+) | 2-oxepin-2(3H)-ylideneacetyl-CoA + 2 H2O + NADP+ => 3-oxo-5,6-dehydrosuberyl-CoA + 2 H+ + NADPH | cytosol | - | - | -
OXDHCOAT: 3-oxo-5,6-dehydrosuberyl-CoA thiolase | 3-oxo-5,6-dehydrosuberyl-CoA + CoA => 2,3-dehydroadipyl-CoA + Acetyl-CoA | cytosol | 2.3.1.223 | WP_009711357.1 and WP_076524972.1 | -
DHACOAH: 2,3-dehydroadipyl-CoA hydratase | 2,3-dehydroadipyl-CoA + H2O <=> (3S)-3-Hydroxyadipyl-CoA | cytosol | 4.2.1.17 | WP_084189810.1 | -
HADPCOADH3: 3-hydroxyadipyl-CoA dehydrogenase (NAD+) | (3S)-3-Hydroxyadipyl-CoA + NAD+ <=> H+ + NADH + 3-Oxoadipyl-CoA | cytosol | 1.1.1.35 | WP_076524967.1 | -
PGLYCP: Phosphoglycolate phosphatase | 2-Phosphoglycolate + H2O => Glycolate + Phosphate | cytosol | 3.1.3.18 | WP_009711513.1 or WP_076523842.1 or WP_076525342.1 or WP_084190234.1 | -
GLYCTO2: Glycolate oxidase | Glycolate + Ubiquinone-8 => Glyoxylate + Ubiquinol-8 | cytosol | - | WP_076526376.1 and WP_076526378.1 and WP_076526380.1 | -
GLYCTO3: Glycolate oxidase | Glycolate + Menaquinone 8 => Glyoxylate + Menaquinol 8 | cytosol | - | WP_076526376.1 and WP_076526378.1 and WP_076526380.1 | -
GLYCTO4: Glycolate oxidase | 2-Demethylmenaquinone 8 + Glycolate => 2-Demethylmenaquinol 8 + Glyoxylate | cytosol | - | WP_076526376.1 and WP_076526378.1 and WP_076526380.1 | -
PMANM: Phosphomannomutase | D-Mannose 1-phosphate <=> D-Mannose 6-phosphate | cytosol | 5.4.2.8 | WP_076526087.1 | -
MN6PP: Mannose 6-phosphate phosphatase | H2O + D-Mannose 6-phosphate => D-Mannose + Phosphate | cytosol | - | WP_076524486.1 | -
HEX4: Hexokinase (D-mannose:ATP) | ATP + D-Mannose => ADP + H+ + D-Mannose 6-phosphate | cytosol | 2.7.1.7 | - | -
PPM: Phosphopentomutase | Alpha-D-Ribose 1-phosphate <=> Alpha-D-Ribose 5-phosphate | cytosol | 5.4.2, 5.4.2.2, 5.4.2.7 | WP_009708429.1 or WP_076524538.1 | -
RBK: Ribokinase | ATP + D-Ribose => ADP + H+ + Alpha-D-Ribose 5-phosphate | cytosol | 2.7.1.15 | WP_076524360.1 | -
UDPG4E: UDPglucose 4-epimerase | UDPglucose <=> UDPgalactose | cytosol | 5.1.3.2 | WP_040387496.1 or WP_040388016.1 or WP_076523297.1 | -
XYLI1: Xylose isomerase | D-Xylose <=> D-Xylulose | cytosol | 5.3.1.5 | WP_076526056.1 | -
XYLK: Xylulokinase | ATP + D-Xylulose => ADP + H+ + D-Xylulose 5-phosphate | cytosol | 2.7.1.17 | WP_076525020.1 or WP_076526054.1 | -
XYLK2: L-xylulokinase | ATP + L-Xylulose => ADP + H+ + L-Xylulose 5-phosphate | cytosol | 2.7.1.53 | - | -
X5PL3E: L-xylulose 5-phosphate 3-epimerase | L-Xylulose 5-phosphate => L-Ribulose 5-phosphate | cytosol | 5.1.3.22 | WP_076524348.1 | -

Genes: WP_076523291.1, WP_076526317.1, WP_076526525.1, WP_076523087.1, WP_076525514.1, WP_084190065.1, WP_009708312.1, WP_076524362.1, WP_076524974.1, WP_084190242.1, WP_009710208.1, WP_076523394.1, WP_076523464.1, WP_009708892.1, WP_076525039.1, WP_009710340.1, WP_076522799.1, WP_076523446.1, WP_009711780.1, WP_009709943.1, WP_076523158.1, WP_084189810.1, WP_076524360.1, WP_009709428.1, WP_076523071.1, WP_009711891.1, WP_076524950.1, WP_076526099.1, WP_009709026.1, WP_076526444.1, WP_009711890.1, WP_040388477.1, WP_076526376.1, WP_076526378.1, WP_076526380.1, WP_076523491.1, WP_076522948.1, WP_076523163.1, WP_076524967.1, WP_009708801.1, WP_084189891.1, WP_076525768.1, WP_076524535.1, WP_076526065.1, WP_009709648.1, WP_076524352.1, WP_076524952.1, WP_076526362.1, WP_076522809.1, WP_009708411.1, WP_076522807.1, WP_076524486.1, WP_009711357.1, WP_076524972.1, WP_076525164.1, WP_009711997.1, WP_009711513.1, WP_076523842.1, WP_076525342.1, WP_084190234.1, WP_076526018.1, WP_076526087.1, WP_009708429.1, WP_076524538.1, WP_009711779.1, WP_076525025.1, WP_076524348.1, WP_076523166.1, WP_076523177.1, WP_076525957.1, WP_040387496.1, WP_040388016.1, WP_076523297.1, WP_076526056.1, WP_076525020.1, WP_076526054.1